One subsystem of EMBL GEMs Gordonia neofelifaecis NRRL B 59395, a genome-scale metabolic model of Gordonia neofelifaecis NRRL B 59395: 5 reactions and 3 genes.
The model file names no subsystems; reactions are grouped by the subsystem or pathway that their identifiers have in BiGG, VMH, KEGG or MetaCyc, so a group may be only a fragment of its pathway.

- O2 + Catechol → 2-Hydroxymuconate semialdehyde in the cytosol. Catechol 2 3 dioxygenase (EC 1.13.11.2), no gene assigned.
- H2O + Nicotinamide adenine dinucleotide + 2-Hydroxymuconate semialdehyde → 3 H+ + Nicotinamide adenine dinucleotide - reduced + 2-Hydroxymuconate in the cytosol. 2 Hydroxymuconate semialdehyde (EC 1.2.1.85), encoded by WP_009678632.1.
- 2-Hydroxymuconate ⇌ 4-oxalocrotonate in the cytosol. 4 oxalocrotonate tautomerase (EC 5.3.2.6), no gene assigned.
- H+ + 4-oxalocrotonate → CO2 + 2-Oxopent-4-enoate in the cytosol. 4 oxalocrotonate decarboxylase, encoded by WP_009677824.1.
- H2O + 2-Hydroxymuconate semialdehyde → Formate + 2 H+ + 2-Oxopent-4-enoate in the cytosol. 2 hydroxymuconic semi aldehyde (EC 3.7.1.9), encoded by WP_009678453.1.

Subsystem: Aromatic Compounds Degradation, Toluene Pathway